D-galactose detoxification in Fistulifera solaris
Subsystem of phaeogem Fistulifera solaris, a genome-scale metabolic model of Fistulifera solaris. It holds 3 reactions and 14 genes.

1. galactokinase
   α-D-galactopyranose + ATP <-> H+ + α-D-galactose 1-phosphate + ADP  (cytosol)
   Genes: (FisN_3Lh507 and FisN_3Hh507) or (FisN_17Lh241 and FisN_17Hh241)

2. UDP-sugar pyrophosphorylase
   H+ + α-D-galactose 1-phosphate + UTP <-> UDP-α-D-galactose + diphosphate  (cytosol)
   Genes: (FisN_13Lh252 and FisN_13Hh252) or (FisN_1Hh620 and FisN_1Lh620) or (FisN_22Hh192 and FisN_22Lh192)

3. UDP-glucose 4-epimerase
   UDP-α-D-glucose <-> UDP-α-D-galactose  (cytosol)
   Genes: (FisN_10Hh295 and FisN_10Lh295) or (FisN_6Lh169 and FisN_6Hh169)

Genes: FisN_3Lh507, FisN_3Hh507, FisN_17Lh241, FisN_17Hh241, FisN_10Hh295, FisN_10Lh295, FisN_6Lh169, FisN_6Hh169, FisN_13Lh252, FisN_13Hh252, FisN_1Hh620, FisN_1Lh620, FisN_22Hh192, FisN_22Lh192